N(7)-methylguanine-tRNA biosynthesis in Chryseobacterium artocarpi

Class: tRNA modification. Proteins placed by automatic annotation (unreviewed entries).

Member: tRNA (guanine(46)-N(7))-methyltransferase (EC 2.1.1.33). Genes: trmB (BBI01_13630, A0A1B8ZH98)
  guanosine(46) in tRNA + S-adenosyl-L-methionine = N(7)-methylguanosine(46) in tRNA + S-adenosyl-L-homocysteine [RHEA:42708]
